A KEGG organism pathway
Organism: Selenomonas oralis ATCC 33150 (Prokaryotes > Bacteria > other Bacillota > Selenomonadales)
Genes are placed on KEGG's reference pathway by orthology. The organism may not use every step.
Only part of this genome's gene assignments is listed here.

## Reactions
- 3-(Imidazol-4-yl)-2-oxopropyl phosphate <=> L-Histidinol phosphate. L-Histidinol phosphate + 2-Oxoglutarate <=> 3-(Imidazol-4-yl)-2-oxopropyl phosphate + L-Glutamate (R03243, EC 2.6.1.9). Catalysed by histidinol-phosphate aminotransferase: hisC (ACRTGH_06205).

This pathway is Histidine metabolism - Selenomonas oralis ATCC 33150.
KEGG pathway sora00340
Class: Metabolism > Amino acid metabolism
